Arginine biosynthesis in Ferrovibrio terrae K5

Genome GCF_007197755.1 (Alphaproteobacteria); 11 of 12 orthologous groups present.

- ArgA, N-acetylglutamate synthase (COG1246; EC 2.3.1.1): FNB15_RS06055 (WP_144067846.1, 324 aa), FNB15_RS09075 (WP_144068386.1, 168 aa), FNB15_RS13510 (WP_144069205.1, 172 aa), FNB15_RS13820 (WP_185973553.1, 161 aa)
  L-glutamate + acetyl-CoA = N-acetyl-L-glutamate + CoA + H(+)
- ArgJ, Glutamate N-acetyltransferase (ornithine transacetylase) (COG1364; EC 2.3.1.1;EC 2.3.1.35): FNB15_RS01335 (WP_144066982.1, 411 aa)
  L-glutamate + acetyl-CoA = N-acetyl-L-glutamate + CoA + H(+); N(2)-acetyl-L-ornithine + L-glutamate = N-acetyl-L-glutamate + L-ornithine
- ArgB, N-acetylglutamate kinase (COG0548; EC 2.7.2.8): FNB15_RS09365 (WP_144068441.1, 304 aa)
  N-acetyl-L-glutamate + ATP = N-acetyl-L-glutamyl 5-phosphate + ADP
- ArgC, N-acetyl-gamma-glutamylphosphate reductase (COG0002; EC 1.2.1.38): FNB15_RS17150 (WP_144257885.1, 348 aa)
  N-acetyl-L-glutamate 5-semialdehyde + phosphate + NADP(+) = N-acetyl-L-glutamyl 5-phosphate + NADPH + H(+)
- ArgD, Acetylornithine aminotransferase (COG4992; EC 2.6.1.11;EC 2.6.1.17): FNB15_RS10585 (WP_185973518.1, 395 aa)
  N(2)-acetyl-L-ornithine + 2-oxoglutarate = N-acetyl-L-glutamate 5-semialdehyde + L-glutamate; N-succinyl-(2S,6S)-2,6-diaminopimelate + 2-oxoglutarate = (S)-2-succinylamino-6-oxoheptanedioate + L-glutamate
- ArgE, Acetylornithine deacetylase (COG0624; EC 3.5.1.16): FNB15_RS02865 (WP_144067262.1, 428 aa), FNB15_RS08340 (WP_144068258.1, 413 aa), FNB15_RS09480 (WP_246068858.1, 390 aa), FNB15_RS09485 (WP_144068464.1, 411 aa), FNB15_RS11165 (WP_144068773.1, 398 aa), FNB15_RS18030 (WP_144258046.1, 466 aa), FNB15_RS18735 (WP_144258181.1, 393 aa)
  N(2)-acetyl-L-ornithine + H2O = L-ornithine + acetate
- CarA, Carbamoylphosphate synthase small subunit (COG0505; EC 6.3.5.5): FNB15_RS20335 (WP_144258469.1, 391 aa)
  hydrogencarbonate + L-glutamine + 2 ATP + H2O = carbamoyl phosphate + L-glutamate + 2 ADP + phosphate + 2 H(+)
- CarB, Carbamoylphosphate synthase large subunit (COG0458; EC 6.3.5.5): FNB15_RS20330 (WP_144258468.1, 1077 aa)
  hydrogencarbonate + L-glutamine + 2 ATP + H2O = carbamoyl phosphate + L-glutamate + 2 ADP + phosphate + 2 H(+)
- ArgF, Ornithine carbamoyltransferase (COG0078; EC 2.1.3.3): FNB15_RS10580 (WP_144068670.1, 323 aa)
  carbamoyl phosphate + L-ornithine = L-citrulline + phosphate + H(+)
- ArgG, Argininosuccinate synthase (COG0137; EC 6.3.4.5): FNB15_RS04690 (WP_144067596.1, 407 aa)
  L-citrulline + L-aspartate + ATP = 2-(N(omega)-L-arginino)succinate + AMP + diphosphate + H(+)
- ArgH, Argininosuccinate lyase (COG0165; EC 4.3.2.1): FNB15_RS03710 (WP_246068779.1, 488 aa)
  2-(N(omega)-L-arginino)succinate = fumarate + L-arginine
Not found in this genome: ArgD (COG0160)
